CMP-3-deoxy-D-manno-octulosonate biosynthesis in Myxacorys almedinensis A

Class: Nucleotide-sugar biosynthesis. Proteins placed by automatic annotation (unreviewed entries).

Sub-pathway: CMP-3-deoxy-D-manno-octulosonate from 3-deoxy-D-manno-octulosonate and CTP
Step 1 of 1: 3-deoxy-manno-octulosonate cytidylyltransferase (EC 2.7.7.38). Genes: kdsB (GS601_15840, A0A8J7Z2B1)
  3-deoxy-alpha-D-manno-oct-2-ulosonate + CTP = CMP-3-deoxy-beta-D-manno-octulosonate + diphosphate [RHEA:23448]
